L-cysteine biosynthesis in Siphonobacter curvatus

Class: Amino-acid biosynthesis. Proteins placed by automatic annotation (unreviewed entries).

Sub-pathway: L-cysteine from L-homocysteine and L-serine
Step 1 of 2: cystathionine beta-synthase (EC 4.2.1.22). Genes: C5O19_05875 (A0A2S7IN66)
  L-homocysteine + L-serine = L,L-cystathionine + H2O [RHEA:10112]

Not placed at a step:
Other members. Genes: cysM (C5O19_14445, A0A2S7ISV9)
